Pathway: Ubiquinone and other terpenoid-quinone biosynthesis - Pimelobacter simplex
KEGG pathway psim00130
Organism: Pimelobacter simplex (Prokaryotes > Bacteria > Actinomycetota > Pimelobacter)
Derived from the reference map by orthology, which does not show that the pathway is active here.
Class: Metabolism > Metabolism of cofactors and vitamins

Ubiquinone (UQ), also called coenzyme Q, and plastoquinone (PQ) are electron carriers in oxidative phosphorylation and photosynthesis, respectively. The quinoid nucleus of ubiquinone is derived from the shikimate pathway; 4-hydroxybenzoate is directly formed from chorismate in bacteria, while it can be formed from either chorismate or tyrosine in yeast. The following biosynthesis of terpenoid moiety involves reactions of prenylation, decarboxylation, and three hydroxylations alternating with three methylations. The order of these reactions are somewhat different between bacteria and yeast. Phylloquinone (vitamin K1), menaquinone (vitamin K2), and tocopherol (vitamin E) are fat-soluble vitamins. Phylloquinone is a compound present in all photosynthetic plants serving as a cofactor for photosystem I-mediated electron transport. Menaquinone is an obligatory component of the electron-transfer pathway in bacteria.

[Menaquinone biosynthesis, chorismate (+ polyprenyl-PP) => menaquinol (module M00116, partly present)]
Step 1: Chorismate <=> Isochorismate (R01717, EC 5.4.4.2). Catalysed by isochorismate synthase: KR76_21155.
Step 2: Isochorismate => 2-Succinyl-5-enolpyruvyl-6-hydroxy-3-cyclohexene-1-carboxylate. Isochorismate + 2-Oxoglutarate <=> 2-Succinyl-5-enolpyruvyl-6-hydroxy-3-cyclohexene-1-carboxylate + CO2 (R08165, EC 2.2.1.9). Catalysed by 2-succinyl-5-enolpyruvyl-6-hydroxy-3-cyclohexene-1-carboxylate synthase: KR76_03770.
Step 3: 2-Succinyl-5-enolpyruvyl-6-hydroxy-3-cyclohexene-1-carboxylate => (1R,6R)-6-Hydroxy-2-succinylcyclohexa-2,4-diene-1-carboxylate. Reaction R08166. No gene is listed for this step.
Step 4: (1R,6R)-6-Hydroxy-2-succinylcyclohexa-2,4-diene-1-carboxylate => 2-Succinylbenzoate. 2-Succinylbenzoate + H2O <=> (1R,6R)-6-Hydroxy-2-succinylcyclohexa-2,4-diene-1-carboxylate (R04031, EC 4.2.1.113). Catalysed by o-succinylbenzoate synthase: KR76_03765, KR76_09645, KR76_09440, KR76_20985.
Step 5: 2-Succinylbenzoate => 2-Succinylbenzoyl-CoA. ATP + 2-Succinylbenzoate + CoA <=> AMP + Diphosphate + 2-Succinylbenzoyl-CoA (R04030, EC 6.2.1.26). Catalysed by o-succinylbenzoate---CoA ligase: KR76_03760.
Step 6: 2-Succinylbenzoyl-CoA <=> 1,4-Dihydroxy-2-naphthoyl-CoA. 2-Succinylbenzoyl-CoA <=> 1,4-Dihydroxy-2-naphthoyl-CoA + H2O (R07263, EC 4.1.3.36). Catalysed by naphthoate synthase: KR76_02815.
Step 7: 1,4-Dihydroxy-2-naphthoyl-CoA => 1,4-Dihydroxy-2-naphthoate. Reaction R07262. No gene is listed for this step.
Step 8: 1,4-Dihydroxy-2-naphthoate + all-trans-Polyprenyl diphosphate => Demethylmenaquinol. all-trans-Polyprenyl diphosphate + 1,4-Dihydroxy-2-naphthoate <=> Demethylmenaquinol + Diphosphate + CO2 (R10757, EC 2.5.1.74). Catalysed by 1,4-dihydroxy-2-naphthoate polyprenyltransferase: KR76_03745.
Step 9: Demethylmenaquinol => Menaquinol. Demethylmenaquinol + S-Adenosyl-L-methionine <=> Menaquinol + S-Adenosyl-L-homocysteine (R09736, EC 2.1.1.163). Catalysed by demethylmenaquinone methyltransferase / 2-methoxy-6-polyprenyl-1,4-benzoquinol methylase: KR76_03795.

[Further reactions]
* 2-Methoxy-6-all-trans-polyprenyl-1,4-benzoquinol => 5-Methoxy-2-methyl-3-(all-trans-polyprenyl)benzene-1,4-diol. S-Adenosyl-L-methionine + 2-Methoxy-6-all-trans-polyprenyl-1,4-benzoquinol <=> S-Adenosyl-L-homocysteine + 5-Methoxy-2-methyl-3-(all-trans-polyprenyl)benzene-1,4-diol (R09737, EC 2.1.1.201). Catalysed by demethylmenaquinone methyltransferase / 2-methoxy-6-polyprenyl-1,4-benzoquinol methylase: KR76_03795.
* 6-Amino-6-deoxyfutalosine => Futalosine. 6-Amino-6-deoxyfutalosine + H2O <=> Futalosine + Ammonia (R10695, EC 3.5.4.40). Catalysed by aminodeoxyfutalosine deaminase: KR76_08375.
* Phylloquinone => Phylloquinol. Phylloquinone + NADH + H+ <=> Phylloquinol + NAD+ (R03816, EC 1.6.5.2). Catalysed by NAD(P)H dehydrogenase (quinone): KR76_02070, KR76_17120, KR76_09860.
* Menaquinone => Menaquinol. Menaquinone + H+ + NADH <=> Menaquinol + NAD+ (R02964, EC 1.6.5.2). Catalysed by NAD(P)H dehydrogenase (quinone): KR76_02070, KR76_17120, KR76_09860.
* 3-(4-Hydroxyphenyl)pyruvate => Homogentisate. 3-(4-Hydroxyphenyl)pyruvate + Oxygen <=> Homogentisate + CO2 (R02521, EC 1.13.11.27). Catalysed by 4-hydroxyphenylpyruvate dioxygenase: KR76_25000.
* 2-Polyprenyl-6-methoxy-1,4-benzoquinone + S-Adenosyl-L-methionine <=> 2-Polyprenyl-3-methyl-6-methoxy-1,4-benzoquinone + S-Adenosyl-L-homocysteine (R08774). Catalysed by demethylmenaquinone methyltransferase / 2-methoxy-6-polyprenyl-1,4-benzoquinol methylase: KR76_03795.

[Compounds on the reference map, across all species]
L-Tyrosine; 4-Hydroxybenzoate; p-Coumaroyl-CoA; Chorismate; Geranyl diphosphate; Geranylgeranyl diphosphate; Ubiquinol; trans-Cinnamate; Homogentisate; 4-Coumarate; Menaquinone; Isochorismate; 3-(4-Hydroxyphenyl)pyruvate; Phylloquinone; alpha-Tocopherol; gamma-Tocopherol; 2-Succinylbenzoate; 4-Hydroxybenzoyl-CoA; 2-Succinylbenzoyl-CoA; Phylloquinol; 1,4-Dihydroxy-2-naphthoate; (R)-3-(4-Hydroxyphenyl)lactate; 4-(beta-D-Glucosyloxy)benzoate; all-trans-Nonaprenyl diphosphate; Phytyl diphosphate; 2-Polyprenylphenol; (1R,6R)-6-Hydroxy-2-succinylcyclohexa-2,4-diene-1-carboxylate; Menaquinol; all-trans-Polyprenyl diphosphate; 4-Hydroxy-3-polyprenylbenzoate; Vitamin K1 epoxide; Spirodilactone; Geranylhydroquinone; 2-Phytyl-1,4-naphthoquinone; delta-Tocopherol; beta-Tocopherol; alpha-Tocotrienol; beta-Tocotrienol; gamma-Tocotrienol; delta-Tocotrienol; 1,4-Dihydroxy-2-naphthoyl-CoA; 2-Methyl-6-phytylquinol; 2,3-Dimethyl-5-phytylquinol; 2-Succinyl-5-enolpyruvyl-6-hydroxy-3-cyclohexene-1-carboxylate; Plastoquinol-9; Futalosine; Dehypoxanthine futalosine; Cyclic dehypoxanthine futalosine; 1,4-Dihydroxy-6-naphthoate; Shikonin; 2-Polyprenyl-6-hydroxyphenol; 2-Polyprenyl-6-methoxyphenol; 3,4-Dihydroxy-5-polyprenylbenzoate; 3-Methoxy-4-hydroxy-5-polyprenylbenzoate; 2-Methyl-6-solanyl-1,4-benzoquinol; Geranyl-hydroxybenzoate; 3''-Hydroxy-geranylhydroquinone; Deoxyshikonin; Dihydroechinofuran; Dihydroshikonofuran; Demethylmenaquinol; 2-Methoxy-6-all-trans-polyprenyl-1,4-benzoquinol; 5-Methoxy-2-methyl-3-(all-trans-polyprenyl)benzene-1,4-diol; 2,3-Epoxymenaquinone; 6-Geranylgeranyl-2-methylbenzene-1,4-diol; 6-Geranylgeranyl-2,3-dimethylbenzene-1,4-diol; 3-[(1-Carboxyvinyl)oxy]benzoate; 6-Amino-6-deoxyfutalosine; Demethylphylloquinol; 3-Demethylubiquinol; 2-Carboxy-1,4-naphthoquinone

[Related pathways]
* Oxidative phosphorylation; Phenylalanine, tyrosine and tryptophan biosynthesis; Terpenoid backbone biosynthesis
